KDO(2)-lipid A biosynthesis in Polynucleobacter kasalickyi

Class: Glycolipid biosynthesis. Proteins placed by automatic annotation (unreviewed entries).

Other members. Genes: acpP (SAMN06296008_102249, A0A1W1YCI1)
